Tryptophan--tRNA ligase, mitochondrial (WARS2, UniProt Q3T099)

Organism: Bos taurus
EC: 6.1.1.2

Reactions catalysed
L-Tryptophan + Adenosine triphosphate + tRNA(Tyr) => L-Tryptophyl-tRNA(Trp) + 3'-AMP + Pyrophosphate
Adenosine triphosphate + L-Tryptophan + tRNA(Trp) => Adenosine monophosphate + Pyrophosphate + L-Tryptophyl-tRNA(Trp)

Function
Mitochondrial aminoacyl-tRNA synthetase that activate and transfer the amino acids to their corresponding tRNAs during the translation of mitochondrial genes and protein synthesis.